Retinol metabolism in Sandaracinobacteroides hominis
Subsystem of 2780086.3 (emmamglass/ProbioticsAndWomensHealth), a genome-scale metabolic model of Sandaracinobacteroides hominis. It holds 3 reactions and 9 genes.
The model file names no subsystems; reactions are grouped by the subsystem or pathway that their identifiers have in BiGG, VMH, KEGG or MetaCyc, so a group may be only a fragment of its pathway.
The model names genes by KEGG entries, such as xom:XOO1325. These are probably homologs, not this organism's own genes.

reaction | equation | compartment | EC | gene rule | PMID
Retinol Dehydrogenase | Retinol + NAD <-> Retinal + NADH + H+ | cytosol | 1.1.1.1, 1.1.1.105 | xom:XOO1325 or bts:Btus_1061 or mmv:MYCMA_0521 or pca:Pcar_2506 or bxe:Bxe_C1266 or nre:BES08_26315 or ret:RHE_CH02474 or skr:BRX40_05535 | -
Retinol: Nadp+ Oxidoreductase | NADP + Retinol <-> NADPH + H+ + Retinal | cytosol | 1.1.1.-, 1.1.1.300 | mad:HP15_3924 | -
rxn11894 | 9-cis-Retinol + NADP <-> 9-cis-Retinal + NADPH + H+ | cytosol | 1.1.1.- | mad:HP15_3924 | -

Genes: xom:XOO1325, bts:Btus_1061, mmv:MYCMA_0521, pca:Pcar_2506, bxe:Bxe_C1266, nre:BES08_26315, ret:RHE_CH02474, skr:BRX40_05535, mad:HP15_3924